Lipid metabolism > glycerolipid biosynthesis > phosphatidylethanolamine > CDP-ethanolamine pathway > CTP:phosphorylethanolamine cytidylyltransferase
Sequoiadendron giganteum, MapMan bin assignment (PLAZA 5.0)

Identifier: 5.2.4.1.3
Parent bin: Lipid metabolism > glycerolipid biosynthesis > phosphatidylethanolamine > CDP-ethanolamine pathway

Genes assigned to this bin (2):
- SEGI_16482
- SEGI_38858
